Glutathione metabolism in unclassified Prevotellaceae (metagenomic species pangenome msp_0300)
Subsystem of Gut microbiome atlas model msp_0300, a genome-scale metabolic model of unclassified Prevotellaceae (metagenomic species pangenome msp_0300). It holds 6 reactions.
The model file names no subsystems; reactions are grouped by the subsystem or pathway that their identifiers have in BiGG, VMH, KEGG or MetaCyc, so a group may be only a fragment of its pathway.

- NADP + Isocitrate -> NADPH + CO2 + 2-Oxoglutarate in the cytosol. Isocitrate:NADP+ oxidoreductase (decarboxylating) (EC 1.1.1.42), no gene assigned.
- H2O2 + 2 GSH -> 2 H2O + Oxidized glutathione in the cytosol. Glutathione:hydrogen-peroxide oxidoreductase (EC 1.11.1.9), no gene assigned.
- H2O + GSH <-> L-Glutamate + Cys-Gly in the cytosol. glutathione hydralase (periplasmic) (EC 2.3.2.2, 3.4.11.4), no gene assigned.
- H2O + Cys-Gly <-> Glycine + L-Cysteine in the cytosol. membrane alanyl aminopeptidase (EC 3.4.11.2, 3.4.11.1, 3.4.11.23, 3.4.13.3), no gene assigned.
- H2O + 2'-Deoxyribonucleoside diphosphate + Tryparedoxin disulfide -> 2 H+ + Ribonucleoside diphosphate + Tryparedoxin in the cytosol. 2'-deoxyribonucleoside-diphosphate:tryparedoxin-disulfide (EC 1.17.4.1), no gene assigned.
- TSH + Ribonucleoside diphosphate -> H2O + TSST + 2'-Deoxyribonucleoside diphosphate in the cytosol. 2'-deoxyribonucleoside-diphosphate:trypanothione-disulfide (EC 1.17.4.1), no gene assigned.